Coxiella burnetii 42785537

Carbohydrate-active enzymes of this genome, by CAZy family (locus or protein name [GenBank protein]).
Taxonomy ID: 777
Lineage: cellular organisms; Bacteria; Pseudomonadati; Pseudomonadota; Gammaproteobacteria; Legionellales; Coxiellaceae; Coxiella
Glycoside Hydrolases (GH) in 12 proteins; GlycosylTransferases (GT) in 18 proteins; Carbohydrate Esterases (CE) in 1 proteins; Carbohydrate-Binding Modules (CBM) in 2 proteins

GH3
  AYM00_07175 [ATN68970.1]
GH18
  AYM00_09200 [ATN69297.1]
  AYM00_01645 [ATN68053.1]
GH24
  AYM00_08680 [ATN69223.1]
GH65
  AYM00_08285 (fragment) [ATN69163.1]
  AYM00_08290 (fragment) [ATN69164.1]
GH103
  AYM00_08105 [ATN69136.1]
  AYM00_09900 [ATN69412.1]
GHnc
  AYM00_03600 (fragment) [ATN68382.1]
  AYM00_01740 [ATN68070.1]
  AYM00_10175 [ATN69457.1]
  AYM00_08450 [ATN69190.1]
GT2
  AYM00_03760 [ATN68410.1]
  AYM00_06945 [ATN68929.1]
  AYM00_08825 [ATN69240.1]
  AYM00_09765 [ATN69389.1]
  AYM00_06965 [ATN68932.1]
GT4
  AYM00_07690 [ATN69059.1]
  AYM00_07700 [ATN69061.1]
  AYM00_07675 [ATN69056.1]
  AYM00_07680 [ATN69057.1]
GT9
  AYM00_03740 [ATN68406.1]
  AYM00_01430 [ATN68017.1]
GT19
  AYM00_06570 [ATN68868.1]
GT28
  AYM00_00750 (MurG) [ATN67899.1]
GT30
  AYM00_01115 [ATN69626.1]
GT51
  AYM00_02490 [ATN68200.1]
GT119
  AYM00_00765 [ATN67902.1]
  AYM00_09895 [ATN69411.1]
GT121
  AYM00_03750 [ATN68408.1]
CE11
  AYM00_00715 [ATN67892.1]
CBM50
  AYM00_03695 [ATN68398.1]
CBM50+CBM50+CBM50
  AYM00_10890 [ATN69712.1]